Fbxo34
Organism: Mus musculus (translated from human by orthology)
Identifier: Q80XI1
Protein name: F-box only protein 34

Regulation collected from pathway and interaction resources:
Tgfbr1 (TGF-beta receptor type-1) acts on Fbxo34 [HPRD, PhosphoPoint; PMID 15761153]
Ar (Androgen receptor) regulates transcription of Fbxo34 [HTRIdb; PMID 20610535]
Foxp3 (Forkhead box protein P3) regulates transcription of Fbxo34 [HTRIdb; PMID 20554955]
Binding partners, no direction known: Mtus2 [HuRI, IntAct; PMID 31515488, 32296183]; Skp1 [HPRD, Lit-BM-17, SPIKE; PMID 16169070, 26087183]